RNA processing > RNA surveillance > mRNA deadenylation-dependent decay > mRNA deadenylation > CCR4-NOT complex > component NOT3/5
Chlamydomonas reinhardtii, MapMan bin assignment (PLAZA 5.0)

Identifier: 16.4.2.1.2.5
Parent bin: RNA processing > RNA surveillance > mRNA deadenylation-dependent decay > mRNA deadenylation > CCR4-NOT complex

Genes assigned to this bin (1):
- CHLRE_04g227350v5 (uncharacterized protein)
